Coenzyme F420 biosynthesis in Gordonia crocea

Class: Cofactor biosynthesis. Proteins placed by automatic annotation (unreviewed entries).

Member: phosphoenolpyruvate guanylyltransferase (EC 2.7.7.105). Genes: cofC (nbrc107697_24490, A0A7I9V010)
  phosphoenolpyruvate + GTP + H(+) = enolpyruvoyl-2-diphospho-5'-guanosine + diphosphate [RHEA:30519]
